Pathway: Nitrotoluene degradation - Methylosinus sp. C49
KEGG pathway mecq00633
Organism: Methylosinus sp. C49 (Prokaryotes > Bacteria > Alphaproteobacteria > Methylosinus)
Genes are placed on KEGG's reference pathway by orthology. The organism may not use every step.
Class: Metabolism > Xenobiotics biodegradation and metabolism

## Reactions
Trinitrotoluene => 4-Hydroxylamino-2,6-dinitrotoluene. Trinitrotoluene + 2 NADPH + 2 H+ <=> 4-Hydroxylamino-2,6-dinitrotoluene + 2 NADP+ + H2O (R08014, EC 1.-.-.-). Catalysed by N-ethylmaleimide reductase: MSC49_13150.
2,4-Diamino-6-nitrotoluene <=> 2,4-Diamino-6-hydroxylaminotoluene (R08034, EC 1.12.99.6). Catalysed by hydrogenase large subunit: hupB (MSC49_01300); hydrogenase small subunit: hupA (MSC49_01290); uptake hydrogenase small subunit: hupU (MSC49_01270); uptake hydrogenase large subunit: hupV (MSC49_01280).
Trinitrotoluene => 4-Hydroxylamino-2,6-dinitrotoluene. Trinitrotoluene + 2 NADH + 2 H+ <=> 4-Hydroxylamino-2,6-dinitrotoluene + 2 NAD+ + H2O (R08017, EC 1.-.-.-). Catalysed by N-ethylmaleimide reductase: MSC49_13150.
Trinitrotoluene => 2-Hydroxylamino-4,6-dinitrotoluene. Trinitrotoluene + 2 NADH + 2 H+ <=> 2-Hydroxylamino-4,6-dinitrotoluene + 2 NAD+ + H2O (R08042, EC 1.-.-.-). Catalysed by N-ethylmaleimide reductase: MSC49_13150.
